Pathway: Thiamine metabolism - Acinetobacter haemolyticus
KEGG pathway ahl00730
Organism: Acinetobacter haemolyticus (Prokaryotes > Bacteria > other Gammaproteobacteria > Acinetobacter)
Derived from the reference map by orthology, which does not show that the pathway is active here.
Class: Metabolism > Metabolism of cofactors and vitamins

## Thiamine biosynthesis, prokaryotes, AIR (+ DXP/glycine) => TMP/TPP (module M00895, partly present)
1. Sulfur-carrier protein => Adenylyl-[sulfur-carrier protein]. Reaction R07459. No gene is listed for this step.
2. Adenylyl-[sulfur-carrier protein] => Thiocarboxy-[sulfur-carrier protein]. Reaction R07461. No gene is listed for this step.
3. New starting compound: Glycine => Iminoglycine. Glycine + Oxygen <=> Iminoglycine + Hydrogen peroxide (R07463, EC 1.4.3.19). Catalysed by glycine oxidase: AHTJS_11795.
4. 1-Deoxy-D-xylulose 5-phosphate + Iminoglycine + Thiocarboxy-[sulfur-carrier protein] => 2-[(2R,5Z)-2-Carboxy-4-methylthiazol-5(2H)-ylidene]ethyl phosphate. 1-Deoxy-D-xylulose 5-phosphate + Iminoglycine + Thiocarboxy-[sulfur-carrier protein] <=> 2-[(2R,5Z)-2-Carboxy-4-methylthiazol-5(2H)-ylidene]ethyl phosphate + Sulfur-carrier protein + 2 H2O (R10247, EC 2.8.1.10). Catalysed by thiazole synthase: AHTJS_08805.
5. 2-[(2R,5Z)-2-Carboxy-4-methylthiazol-5(2H)-ylidene]ethyl phosphate => 2-(2-Carboxy-4-methylthiazol-5-yl)ethyl phosphate. Reaction R09977. No gene is listed for this step.
6. New starting compound: Aminoimidazole ribotide => 4-Amino-2-methyl-5-(phosphooxymethyl)pyrimidine. Aminoimidazole ribotide + S-Adenosyl-L-methionine <=> 4-Amino-2-methyl-5-(phosphooxymethyl)pyrimidine + 5'-Deoxyadenosine + L-Methionine + Formate + CO (R03472, EC 4.1.99.17). Catalysed by phosphomethylpyrimidine synthase: AHTJS_15225.
7. 4-Amino-2-methyl-5-(phosphooxymethyl)pyrimidine => 4-Amino-5-hydroxymethyl-2-methylpyrimidine diphosphate. Reaction R04509. No gene is listed for this step.
8. 4-Amino-5-hydroxymethyl-2-methylpyrimidine diphosphate + 2-(2-Carboxy-4-methylthiazol-5-yl)ethyl phosphate => Thiamin monophosphate. 4-Amino-5-hydroxymethyl-2-methylpyrimidine diphosphate + 2-(2-Carboxy-4-methylthiazol-5-yl)ethyl phosphate <=> Thiamin monophosphate + Diphosphate + CO2 (R10712, EC 2.5.1.3). Catalysed by thiamine-phosphate pyrophosphorylase: AHTJS_11070.
9. Thiamin monophosphate => Thiamin diphosphate. ATP + Thiamin monophosphate <=> ADP + Thiamin diphosphate (R00617, EC 2.7.4.16). Catalysed by thiamine-monophosphate kinase: AHTJS_00400.

## Thiamine salvage pathway, HMP/HET => TMP (module M00899, partly present)
1. 5-(2-Hydroxyethyl)-4-methylthiazole => 4-Methyl-5-(2-phosphooxyethyl)thiazole. ATP + 5-(2-Hydroxyethyl)-4-methylthiazole <=> ADP + 4-Methyl-5-(2-phosphooxyethyl)thiazole (R04448, EC 2.7.1.50). Catalysed by hydroxyethylthiazole kinase: AHTJS_06560.
2. New starting compound: 4-Amino-5-hydroxymethyl-2-methylpyrimidine => 4-Amino-2-methyl-5-(phosphooxymethyl)pyrimidine. Reaction R03471. No gene is listed for this step.
3. 4-Amino-2-methyl-5-(phosphooxymethyl)pyrimidine => 4-Amino-5-hydroxymethyl-2-methylpyrimidine diphosphate. Reaction R04509. No gene is listed for this step.
4. 4-Amino-5-hydroxymethyl-2-methylpyrimidine diphosphate + 4-Methyl-5-(2-phosphooxyethyl)thiazole => Thiamin monophosphate. 4-Amino-5-hydroxymethyl-2-methylpyrimidine diphosphate + 4-Methyl-5-(2-phosphooxyethyl)thiazole <=> Diphosphate + Thiamin monophosphate (R03223, EC 2.5.1.3). Catalysed by thiamine-phosphate pyrophosphorylase: AHTJS_11070.

## Further reactions
  Thiamin monophosphate => Thiamine. Thiamin monophosphate + H2O <=> Thiamine + Orthophosphate (R02135, EC 3.1.3.1, 3.1.3.100). Catalysed by alkaline phosphatase: AHTJS_08365; ribosome biogenesis GTPase / thiamine phosphate phosphatase: AHTJS_13885.
  Thiamin diphosphate => Thiamin monophosphate. Thiamin diphosphate + H2O <=> Thiamin monophosphate + Orthophosphate (R00615, EC 3.6.1.-). Catalysed by ribosome biogenesis GTPase / thiamine phosphate phosphatase: AHTJS_13885.
  Thiamin diphosphate => Thiamin triphosphate. Thiamin diphosphate + ADP <=> Thiamin triphosphate + AMP (R11319, EC 2.7.4.3). Catalysed by adenylate kinase: AHTJS_10925.
  Thiamine => 4-Amino-5-hydroxymethyl-2-methylpyrimidine + 5-(2-Hydroxyethyl)-4-methylthiazole. Thiamine + H2O <=> 4-Amino-5-hydroxymethyl-2-methylpyrimidine + 5-(2-Hydroxyethyl)-4-methylthiazole + H+ (R02133, EC 3.5.99.2). Catalysed by thiaminase (transcriptional activator TenA): AHTJS_00905.
  4-Amino-5-aminomethyl-2-methylpyrimidine => 4-Amino-5-hydroxymethyl-2-methylpyrimidine. 4-Amino-5-aminomethyl-2-methylpyrimidine + H2O <=> 4-Amino-5-hydroxymethyl-2-methylpyrimidine + Ammonia (R09993, EC 3.5.99.2). Catalysed by thiaminase (transcriptional activator TenA): AHTJS_00905.
  D-Glyceraldehyde 3-phosphate + Pyruvate => 1-Deoxy-D-xylulose 5-phosphate. Pyruvate + D-Glyceraldehyde 3-phosphate <=> 1-Deoxy-D-xylulose 5-phosphate + CO2 (R05636, EC 2.2.1.7). Catalysed by 1-deoxy-D-xylulose-5-phosphate synthase: AHTJS_01920.
  [Enzyme]-cysteine + L-Cysteine => [Enzyme]-S-sulfanylcysteine. [Enzyme]-cysteine + L-Cysteine <=> [Enzyme]-S-sulfanylcysteine + L-Alanine (R07460, EC 2.8.1.7). Catalysed by cysteine desulfurase: AHTJS_06690.
